Organism: Vaccinium macrocarpon
Source: MapMan bin assignment (PLAZA 5.0)

Kinase (1):
vmacro19435

Monophosphate glycosylase (1):
vmacro04002

MapMan bin: Nucleotide metabolism > pyrimidines > catabolism > pseudouridine catabolic pathway
Identifier: 6.2.4.7
Parent bin: Nucleotide metabolism > pyrimidines > catabolism
Child terms with annotated genes: Nucleotide metabolism > pyrimidines > catabolism > pseudouridine catabolic pathway > pseudouridine kinase (PUKI) (1); Nucleotide metabolism > pyrimidines > catabolism > pseudouridine catabolic pathway > pseudouridine monophosphate glycosylase (PUMY) (1)
